A KEGG organism pathway
Organism: Pseudoalteromonas marina (Prokaryotes > Bacteria > other Gammaproteobacteria > Pseudoalteromonas)
The steps and any description are KEGG's general ones. This genome's genes are matched to them by orthology.

## Reaction sequence 1
(1) L-Glutamate => N-Acetyl-L-glutamate. Acetyl-CoA + L-Glutamate <=> CoA + N-Acetyl-L-glutamate (R00259, EC 2.3.1.1). Catalysed by argininosuccinate lyase / amino-acid N-acetyltransferase: CPA52_03765.
(2) N-Acetyl-L-glutamate => N-Acetyl-L-glutamate 5-phosphate. ATP + N-Acetyl-L-glutamate <=> ADP + N-Acetyl-L-glutamate 5-phosphate (R02649, EC 2.7.2.8). Catalysed by acetylglutamate kinase: argB (CPA52_03750).
(3) N-Acetyl-L-glutamate 5-phosphate => N-Acetyl-L-glutamate 5-semialdehyde. N-Acetyl-L-glutamate 5-semialdehyde + Orthophosphate + NADP+ <=> N-Acetyl-L-glutamate 5-phosphate + NADPH + H+ (R03443, EC 1.2.1.38). Catalysed by N-acetyl-gamma-glutamyl-phosphate reductase: CPA52_03745.
(4) N-Acetyl-L-glutamate 5-semialdehyde => N-Acetylornithine. N-Acetylornithine + 2-Oxoglutarate <=> N-Acetyl-L-glutamate 5-semialdehyde + L-Glutamate (R02283, EC 2.6.1.11). Catalysed by acetylornithine/N-succinyldiaminopimelate aminotransferase: CPA52_01205.
(5) N-Acetylornithine => L-Ornithine. N-Acetylornithine + H2O <=> Acetate + L-Ornithine (R00669, EC 3.5.1.16). Catalysed by acetylornithine deacetylase: CPA52_03740.

## Reaction sequence 2
(1) Carbamoyl phosphate + L-Ornithine => L-Citrulline. Carbamoyl phosphate + L-Ornithine <=> Orthophosphate + L-Citrulline (R01398, EC 2.1.3.3). Catalysed by ornithine carbamoyltransferase: CPA52_03755.
(2) L-Citrulline + L-Aspartate => N-(L-Arginino)succinate. ATP + L-Citrulline + L-Aspartate <=> AMP + Diphosphate + N-(L-Arginino)succinate (R01954, EC 6.3.4.5). Catalysed by argininosuccinate synthase: CPA52_03760.
(3) N-(L-Arginino)succinate => L-Arginine + Fumarate. N-(L-Arginino)succinate <=> Fumarate + L-Arginine (R01086, EC 4.3.2.1). Catalysed by argininosuccinate lyase / amino-acid N-acetyltransferase: CPA52_03765.

## Reaction sequence 3 (genes listed for only part of it)
(1) Ammonia => L-Glutamine. ATP + L-Glutamate + Ammonia <=> ADP + Orthophosphate + L-Glutamine (R00253, EC 6.3.1.2). Catalysed by glutamine synthetase: glnA (CPA52_00985).
(2) L-Glutamine => Carbamoyl phosphate. 2 ATP + L-Glutamine + HCO3- + H2O <=> 2 ADP + Orthophosphate + L-Glutamate + Carbamoyl phosphate (R00575, EC 6.3.5.5). Catalysed by carbamoyl-phosphate synthase large subunit: carB (CPA52_09655); carbamoyl-phosphate synthase small subunit: CPA52_09660.
(3) Carbamoyl phosphate => L-Citrulline. Reaction R01398 (CPA52_03755), as in step 1 of reaction sequence 2.
(4) L-Citrulline => N-(L-Arginino)succinate. Reaction R01954 (CPA52_03760), as in step 2 of reaction sequence 2.
(5) N-(L-Arginino)succinate => L-Arginine. Reaction R01086 (CPA52_03765), as in step 3 of reaction sequence 2.
(6) L-Arginine => CO2 + Ammonia. Reaction R13308. No gene is listed for this step.

## Further reactions
* N-Acetyl-L-citrulline => L-Citrulline. N-Acetyl-L-citrulline + H2O <=> Acetate + L-Citrulline (R09107, EC 3.5.1.16). Catalysed by acetylornithine deacetylase: CPA52_03740.
* L-Glutamate <=> Ammonia. L-Glutamate + NAD+ + H2O <=> 2-Oxoglutarate + Ammonia + NADH + H+ (R00243, EC 1.4.1.2). Catalysed by glutamate dehydrogenase: CPA52_08810.
* L-Glutamine => Ammonia. L-Glutamine + H2O <=> L-Glutamate + Ammonia (R00256, EC 3.5.1.2, 6.3.5.5). Catalysed by glutaminase: CPA52_03525; carbamoyl-phosphate synthase large subunit: carB; carbamoyl-phosphate synthase small subunit: CPA52_09660.
* 2-Oxoglutarate => L-Glutamate. L-Alanine + 2-Oxoglutarate <=> Pyruvate + L-Glutamate (R00258, EC 2.6.1.2). Catalysed by alanine-synthesizing transaminase: CPA52_07130.
* 2-Oxoglutarate => L-Glutamate. L-Aspartate + 2-Oxoglutarate <=> Oxaloacetate + L-Glutamate (R00355, EC 2.6.1.1). Catalysed by aspartate aminotransferase: CPA52_11315.

This pathway is Arginine biosynthesis - Pseudoalteromonas marina.
KEGG pathway pmaa00220
Class: Metabolism > Amino acid metabolism

## Modules complete in this genome
* Ornithine biosynthesis, glutamate => ornithine (M00028)
* Arginine biosynthesis, ornithine => arginine (M00844)
